Pathway: Starch and sucrose metabolism - Dialister sp. UW_FK_DIAL1_1
KEGG pathway diu00500
Organism: Dialister sp. UW_FK_DIAL1_1 (Prokaryotes > Bacteria > other Bacillota > Dialister)
Projected from a reference pathway through KEGG orthologs, so not all of it need apply to this organism.
Only part of this genome's gene assignments is listed here.
Class: Metabolism > Carbohydrate metabolism

Reactions
* D-Glucose 1-phosphate => UDP-glucose. UTP + D-Glucose 1-phosphate <=> Diphosphate + UDP-glucose (R00289, EC 2.7.7.9). Catalysed by UTP--glucose-1-phosphate uridylyltransferase: galU (ACFWUL_04250).
